1-deoxy-D-xylulose 5-phosphate biosynthesis in Vibrio alginolyticus NBRC 15630 = ATCC 17749

Class: Metabolic intermediate biosynthesis. Proteins placed by automatic annotation (unreviewed entries).

Sub-pathway: 1-deoxy-D-xylulose 5-phosphate from D-glyceraldehyde 3-phosphate and pyruvate
Step 1 of 1: 1-deoxy-D-xylulose-5-phosphate synthase (EC 2.2.1.7). Genes: dxs (N646_2839, A0A2I3CFM0)
  D-glyceraldehyde 3-phosphate + pyruvate + H(+) = 1-deoxy-D-xylulose 5-phosphate + CO2 [RHEA:12605]
